Organism: Lotus japonicus
Source: MapMan bin assignment (MapMan store resource 543)

Genes assigned to this bin (2):
- lotjagi3g1v0013700_lc
- lotjagi3g1v0361500

MapMan bin: Photosynthesis > photorespiration > glycerate kinase
Identifier: 1.3.7
Parent bin: Photosynthesis > photorespiration
